Triacylglycerol biosynthesis in Mycolicibacterium wolinskyi

Class: Glycerolipid metabolism. Proteins placed by automatic annotation (unreviewed entries).

Member: diacylglycerol O-acyltransferase (EC 2.3.1.20). Genes: AFM11_27130 (A0A132PFG6), AFM11_25945 (A0A132PGA5), AFM11_18955 (A0A132PJS0), AFM11_17830 (A0A132PKD8), AFM11_11925 (A0A132PP37), AFM11_10115 (A0A132PPR0), AFM11_04925 (A0A132PU55)
  an acyl-CoA + a 1,2-diacyl-sn-glycerol = a triacyl-sn-glycerol + CoA [RHEA:10868]
